Upstream protein: Clspn
Organism: Mus musculus (translated from human by orthology)
Modification: phosphorylation
Evidence: text mining, prediction, high-throughput screens or automatic expansion of pathway diagrams; not curated as such by hand; the effect may be indirect
Protein name: Claspin

Proteins and sites reported downstream:
- Chek1: Ser317 [REACH; PMID 18662541, 20023404]
- Chek2: Thr68 [RLIMS-P; PMID 17384638]; Thr77 [RLIMS-P; PMID 17384638]